A KEGG organism pathway
Organism: Syngnathus scovelli (Gulf pipefish) (Eukaryotes > Animals > Fishes > other Teleostei)
Projected from a reference pathway through KEGG orthologs, so not all of it need apply to this organism.

Interactions and regulation (reference wiring, genes placed by orthology):
  pan2 binds pan3.
  pabpc4 group (pabpc4, 125974919 [PABPC], 125987216 [PABPC], 125989395 [PABPC]) binds tob1a group (tob1a, tob1b, btg1, si:dkey-79d12.5, 125982260 [TOB], 125984145 [TOB], 125992354 [TOB]).
  pabpc4 group activates pan3 by binding.
  pabpc4 group activates cnot8/cnot7.

Genes:
  pfkla (125973285): ATP-dependent 6-phosphofructokinase, liver type [K00850; EC 2.7.1.11]
  pfkmb (125976874): phosphofructokinase, muscle b [K00850; EC 2.7.1.11]
  125985450: ATP-dependent 6-phosphofructokinase, platelet type isoform X1 [K00850; EC 2.7.1.11]
  pfkpa (125985893): ATP-dependent 6-phosphofructokinase, platelet type isoform X1 [K00850; EC 2.7.1.11]
  125988887: ATP-dependent 6-phosphofructokinase, muscle type isoform X1 [K00850; EC 2.7.1.11]
  pnpt1 (125978790): polyribonucleotide nucleotidyltransferase 1, mitochondrial [K00962; EC 2.7.7.8]
  parn (125968996): poly(A)-specific ribonuclease PARN isoform X1 [K01148; EC 3.1.13.4]
  125975733: gamma-enolase [K01689; EC 4.2.1.11]
  eno1b (125977113): enolase 1b, (alpha) [K01689; EC 4.2.1.11]
  125987439: gamma-enolase [K01689; EC 4.2.1.11]
  eno1a (125989249): enolase 1a, (alpha) isoform X1 [K01689; EC 4.2.1.11]
  eno3 (125992490): beta-enolase [K01689; EC 4.2.1.11]
  tent4b (125967275): terminal nucleotidyltransferase 4B [K03514; EC 2.7.7.19]
  125974624: terminal nucleotidyltransferase 4A-like [K03514; EC 2.7.7.19]
  tent4a (125986713): terminal nucleotidyltransferase 4A [K03514; EC 2.7.7.19]
  exosc9 (125968761): exosome complex component RRP45 [K03678]
  exosc2 (125979913): exosome complex component RRP4 [K03679]
  hspa9 (125988841): stress-70 protein, mitochondrial [K04043]
  hspd1 (125974113): 60 kDa heat shock protein, mitochondrial [K04077; EC 5.6.1.7]
  exosc1 (125968458): exosome complex component CSL4 [K07573]
  cnot4a (125970850): CCR4-NOT transcription complex subunit 4 isoform X1 [K10643; EC 2.3.2.27]
  exosc4 (125985305): exosome complex component RRP41 [K11600]
  pan2 (125987916): PAN2-PAN3 deadenylation complex catalytic subunit PAN2 isoform X1 [K12571; EC 3.1.13.4]
  pan3 (125986191): PAB-dependent poly(A)-specific ribonuclease subunit 3 [K12572]
  cnot3a (125975487): CCR4-NOT transcription complex subunit 3 [K12580]
  cnot8 (125981976): CCR4-NOT transcription complex subunit 7/8 [K12581]
  cnot7 (125989987): CCR4-NOT transcription complex subunit 7/8 [K12581]
  dcps (125981374): m7GpppX diphosphatase isoform X1 [K12584; EC 3.6.1.59]
  dis3 (125978293): exosome complex exonuclease DIS3/RRP44 [K12585; EC 3.1.13.-]
  exosc8 (125982391): exosome complex component RRP43 [K12586]
  exosc6 (125970814): exosome complex component MTR3 [K12587]
  exosc7 (125986750): exosome complex component RRP42 [K12589]
  exosc5 (125972070): exosome complex component RRP46 [K12590]
  exosc10 (125988131): exosome complex exonuclease RRP6 [K12591; EC 3.1.13.-]
  c1d (125978976): exosome complex protein LRP1 [K12592]
  mphosph6 (125970147): M-phase phosphoprotein 6, animal type [K12593]
  zcchc7 (125968562): protein AIR1/2 [K12597]
  mtrex (125979551): exosome RNA helicase MTR4 [K12598; EC 5.6.2.6]
  skic2 (125987528): helicase SKI2W [K12599; EC 5.6.2.6]
  skic3 (125994359): superkiller protein 3 [K12600]
  skic8 (125971242): WD repeat-containing protein 61 [K12602]
  125983211: CCR4-NOT transcription complex subunit 6 [K12603; EC 3.1.13.4]
  cnot6l (125994046): CCR4-NOT transcription complex subunit 6-like [K12603; EC 3.1.13.4]
  cnot1 (125970186): CCR4-NOT transcription complex subunit 1 [K12604]
  cnot2 (125971252): CCR4-NOT transcription complex subunit 2 [K12605]
  125991955: CCR4-NOT transcription complex subunit 2 [K12605]
  cnot9 (125974144): CCR4-NOT transcription complex subunit 9 [K12606]
  cnot10 (125975130): CCR4-NOT transcription complex subunit 10 [K12607]
  dcp1a (125988324): mRNA-decapping enzyme 1A [K12610; EC 3.-.-.-]
  dcp1b (125992471): mRNA-decapping enzyme 1B [K12611; EC 3.-.-.-]
  dcp2 (125979832): m7GpppN-mRNA hydrolase isoform X1 [K12613; EC 3.6.1.62]
  ddx6 (125972446): probable ATP-dependent RNA helicase DDX6 [K12614; EC 5.6.2.7]
  125975722: probable ATP-dependent RNA helicase DDX6 [K12614; EC 5.6.2.7]
  125987372: probable ATP-dependent RNA helicase ddx6 [K12614; EC 5.6.2.7]
  edc3 (125970795): enhancer of mRNA-decapping protein 3 [K12615]
  edc4 (125971224): enhancer of mRNA-decapping protein 4 [K12616]
  patl1 (125969447): DNA topoisomerase 2-associated protein PAT1 [K12617]
  xrn1 (125984867): 5'-3' exoribonuclease 1 [K12618; EC 3.1.13.-]
  xrn2 (125990483): 5'-3' exoribonuclease 2 [K12619; EC 3.1.13.-]
  lsm1 (125994672): U6 snRNA-associated Sm-like protein LSm1 [K12620]
  lsm2 (125970877): smx5 [K12621]
  lsm3 (125976955): snRNA-associated Sm-like protein LSm3 [K12622]
  lsm4 (125976302): U6 snRNA-associated Sm-like protein LSm4 [K12623]
  lsm5 (125986350): U6 snRNA-associated Sm-like protein LSm5 [K12624]
  lsm6 (125969579): U6 snRNA-associated Sm-like protein LSm6 [K12625]
  lsm7 (125973449): U6 snRNA-associated Sm-like protein LSm7 [K12626]
  lsm8 (125992005): LSM8 homolog, U6 small nuclear RNA associated [K12627]
  125974919: polyadenylate-binding protein 1A [K13126]
  pabpc4 (125980725): polyadenylate-binding protein 4 [K13126]
  125987216: polyadenylate-binding protein 1-like isoform X1 [K13126]
  125989395: embryonic polyadenylate-binding protein B-like isoform X1 [K13126]
  dhx36 (125971765): ATP-dependent DNA/RNA helicase DHX36 [K14442; EC 5.6.2.6]
  si:dkey-79d12.5 (125975580): protein Tob/BTG [K14443]
  125982260: protein Tob/BTG [K14443]
  tob1a (125983326): protein Tob/BTG [K14443]
  125984145: protein Tob/BTG [K14443]
  tob1b (125990844): protein Tob/BTG [K14443]
  btg1 (125992064): protein Tob/BTG [K14443]
  125992354: protein Tob/BTG [K14443]
  zgc:103759 (125988174): U8 snoRNA-decapping enzyme isoform X1 [K16855; EC 3.6.1.62, 3.6.1.64]
  dis3l (125967216): DIS3-like exonuclease 1 [K18681; EC 3.1.13.-]

This pathway is RNA degradation - Syngnathus scovelli (Gulf pipefish).
KEGG pathway sscv03018
Class: Genetic Information Processing > Folding, sorting and degradation
